Nitrotoluene degradation - Streptomyces xanthii
KEGG pathway sxn00633
Organism: Streptomyces xanthii (Prokaryotes > Bacteria > Actinomycetota > Streptomyces)
Projected from a reference pathway through KEGG orthologs, so not all of it need apply to this organism.
Class: Metabolism > Xenobiotics biodegradation and metabolism

## Reactions
Trinitrotoluene => 4-Hydroxylamino-2,6-dinitrotoluene. Trinitrotoluene + 2 NADPH + 2 H+ <=> 4-Hydroxylamino-2,6-dinitrotoluene + 2 NADP+ + H2O (R08014, EC 1.-.-.-). Catalysed by N-ethylmaleimide reductase: IAG42_22395, IAG42_33965.
Trinitrotoluene => 4-Hydroxylamino-2,6-dinitrotoluene. Trinitrotoluene + 2 NADH + 2 H+ <=> 4-Hydroxylamino-2,6-dinitrotoluene + 2 NAD+ + H2O (R08017, EC 1.-.-.-). Catalysed by N-ethylmaleimide reductase: IAG42_22395, IAG42_33965.
Trinitrotoluene => 2-Hydroxylamino-4,6-dinitrotoluene. Trinitrotoluene + 2 NADH + 2 H+ <=> 2-Hydroxylamino-4,6-dinitrotoluene + 2 NAD+ + H2O (R08042, EC 1.-.-.-). Catalysed by N-ethylmaleimide reductase: IAG42_22395, IAG42_33965.

## Compounds on the reference map, across all species
4-Cresol; (S)-Methylmalonate semialdehyde; 2,4-Dinitrotoluene; 2,4-Diaminotoluene; Trinitrotoluene; 4-Hydroxylamino-2,6-dinitrotoluene; 2-Hydroxylamino-4,6-dinitrotoluene; 4-Amino-2,6-dinitrotoluene; 2-Amino-4,6-dinitrotoluene; 2,4-Diamino-6-nitrotoluene; 2,6-Diamino-4-nitrotoluene; 2-Amino-4-nitrotoluene; 2,4-Diamino-6-hydroxylaminotoluene; 2,4,6-Triaminotoluene; 2,4,6-Trihydroxytoluene; 2,4-Dihydroxylamino-6-nitrotoluene; 4-Amino-2-hydroxylamino-6-nitrotoluene; 4,4',6,6'-Tetranitro-2,2'-azoxytoluene; 2,4',6,6'-Tetranitro-2',4-azoxytoluene; 2,2',6,6'-Tetranitro-4,4'-azoxytoluene; 2-Amino-5-hydroxyl-4-hydroxylamino-6-nitrotoluene; 4-Acetamido-2-amino-6-nitrotoluene; 4-Methyl-5-nitrocatechol; 2-Hydroxy-5-methylquinone; 2,4,5-Trihydroxytoluene; cis,cis-2,4-Dihydroxy-5-methyl-6-oxo-2,4-hexadienoate; 4-Amino-2-nitrotoluene

## Related pathways
Valine, leucine and isoleucine degradation; Toluene degradation
